One subsystem of EMBL GEMs Legionella anisa FDAARGOS 200, a genome-scale metabolic model of Legionella anisa FDAARGOS 200: 3 reactions and 3 genes.
The model file names no subsystems; reactions are grouped by the subsystem or pathway that their identifiers have in BiGG, VMH, KEGG or MetaCyc, so a group may be only a fragment of its pathway.

1. Acetyl-CoA synthase (propionate), EC 6.2.1.17
   ATP + CoA + Propionate (n-C3:0) -> AMP + Propanoyl-CoA + Diphosphate  (cytosol)
   Genes: DLD14_RS08795

2. Propionyl-CoA carboxylase, EC 6.4.1.3
   ATP + Bicarbonate + Propanoyl-CoA -> ADP + H+ + (S)-Methylmalonyl-CoA + Phosphate  (cytosol)
   Genes: DLD14_RS15725

3. (S)-Methylmalonate semialdehyde:NAD+ oxidoreductase (CoA-propanoylating), EC 1.2.1.27
   CoA + NAD+ + (S)-Methylmalonate semialdehyde -> CO2 + NADH + Propanoyl-CoA  (cytosol)
   Genes: DLD14_RS03700

Genes: DLD14_RS08795, DLD14_RS03700, DLD14_RS15725

Subsystem: Propanoate metabolism